One subsystem of EMBL GEMs Aestuariivita atlantica 22II S11 z3, a genome-scale metabolic model of Aestuariivita atlantica 22II S11 z3: 3 reactions and 2 genes.
The model file names no subsystems; reactions are grouped by the subsystem or pathway that their identifiers have in BiGG, VMH, KEGG or MetaCyc, so a group may be only a fragment of its pathway.

1. Decaprenyl synthase, EC 2.5.1.91
   Farnesyl diphosphate + 7 Isopentenyl diphosphate -> 7 Diphosphate + All trans Decaprenyl diphosphate  (cytosol)
   Genes: WP_050531507.1

2. Undecaprenyl-diphosphate synthase
   Isopentenyl diphosphate + All trans Decaprenyl diphosphate -> Diphosphate + Undecaprenyl diphosphate  (cytosol)
   Genes: WP_050531507.1

3. 2C-methyl-D-erythritol 2,4 cyclodiphosphate dehydratase
   2-C-methyl-D-erythritol 2,4-cyclodiphosphate + H+ -> 1-hydroxy-2-methyl-2-(E)-butenyl 4-diphosphate + H2O  (cytosol)
   Genes: WP_050529012.1

Subsystem: Polyprenyl Metabolism